Pyruvate fermentation to lactate in Brassica oleracea var. oleracea

Class: Fermentation. Proteins placed by automatic annotation (unreviewed entries).

Sub-pathway: (S)-lactate from pyruvate
Step 1 of 1: L-lactate dehydrogenase (EC 1.1.1.27). Genes: Bo1g051830 (A0A0D3A7D3), Bo7g105050 (A0A0D3DEK7)
  (S)-lactate + NAD(+) = pyruvate + NADH + H(+) [RHEA:23444]
